Nucleotide Salvage Pathway in Chitinophaga pinensis DSM 2588
Subsystem of EMBL GEMs Chitinophaga pinensis DSM 2588, a genome-scale metabolic model of Chitinophaga pinensis DSM 2588. It holds 82 reactions and 53 genes.
The model file names no subsystems; reactions are grouped by the subsystem or pathway that their identifiers have in BiGG, VMH, KEGG or MetaCyc, so a group may be only a fragment of its pathway.

1. Adenylate kinase (ADK1), EC 2.7.4.3
   AMP + ATP ⇌ 2 ADP  (cytosol)
   Genes: WP_012788512.1

2. Adentylate kinase (GTP) (ADK3), EC 2.7.4.4
   AMP + GTP ⇌ ADP + GDP  (cytosol)
   Genes: WP_012788512.1 or WP_012788690.1

3. Adenylate cyclase (ADNCYC), EC 4.6.1.1
   ATP → CAMP + Diphosphate  (cytosol)
   Genes: WP_012793296.1

4. 3',5'-cyclic-nucleotide phosphodiesterase (PDE1), EC 3.1.4.53
   CAMP + H2O → AMP + H+  (cytosol)
   Genes: WP_012791967.1

5. AMP nucleosidase (AMPN), EC 3.2.2.4
   AMP + H2O → Adenine + Alpha-D-Ribose 5-phosphate  (cytosol)
   Genes: WP_012789200.1

6. Adenine deaminase (ADD), EC 3.5.4.2
   Adenine + H+ + H2O → Hypoxanthine + Ammonium  (cytosol)
   Genes: WP_012788872.1

7. Hypoxanthine dehydrogenase (HXAND), EC 1.17.1.4
   H2O + Hypoxanthine + NAD+ → H+ + NADH + Xanthine  (cytosol)
   Genes: WP_012791767.1 or WP_012791768.1 or WP_012791771.1 or (WP_012794330.1 and WP_083781219.1)

8. Purine-nucleoside phosphorylase (Xanthosine) (PUNP7), EC 2.4.2.1
   Phosphate + Xanthosine ⇌ Alpha-D-Ribose 1-phosphate + Xanthine  (cytosol)
   Genes: WP_012794168.1

9. Purine-nucleoside phosphorylase (Adenosine) (PUNP1), EC 2.4.2.1
   Adenosine + Phosphate ⇌ Adenine + Alpha-D-Ribose 1-phosphate  (cytosol)
   Genes: WP_012794168.1

10. Purine-nucleoside phosphorylase (Deoxyadenosine) (PUNP2), EC 2.4.2.1
   Deoxyadenosine + Phosphate ⇌ 2-Deoxy-D-ribose 1-phosphate + Adenine  (cytosol)
   Genes: WP_012794168.1

11. Deoxyuridine phosphorylase (DURIPP), EC 2.4.2.4
   Deoxyuridine + Phosphate ⇌ 2-Deoxy-D-ribose 1-phosphate + Uracil  (cytosol)
   Genes: WP_012794168.1 or WP_044218532.1

12. Purine-nucleoside phosphorylase (Deoxyguanosine) (PUNP4), EC 2.4.2.4
   Deoxyguanosine + Phosphate ⇌ 2-Deoxy-D-ribose 1-phosphate + Guanine  (cytosol)
   Genes: WP_012794168.1

13. Purine-nucleoside phosphorylase (Deoxyinosine) (PUNP6), EC 2.4.2.4
   Deoxyinosine + Phosphate ⇌ 2-Deoxy-D-ribose 1-phosphate + Hypoxanthine  (cytosol)
   Genes: WP_012794168.1

14. Thymidine phosphorylase (TMDPP), EC 2.4.2.4
   Phosphate + Thymidine ⇌ 2-Deoxy-D-ribose 1-phosphate + Thymine  (cytosol)
   Genes: WP_044218532.1

15. Hypoxanthine phosphoribosyltransferase (Hypoxanthine) (HXPRT), EC 2.4.2.8
   Hypoxanthine + 5-Phospho-alpha-D-ribose 1-diphosphate → IMP + Diphosphate  (cytosol)
   Genes: WP_012794472.1

16. Purine-nucleoside phosphorylase (Inosine) (PUNP5), EC 2.4.2.15
   Inosine + Phosphate ⇌ Hypoxanthine + Alpha-D-Ribose 1-phosphate  (cytosol)
   Genes: WP_012794168.1

17. Purine-nucleoside phosphorylase (Guanosine) (PUNP3), EC 2.4.2.15
   Guanosine + Phosphate ⇌ Guanine + Alpha-D-Ribose 1-phosphate  (cytosol)
   Genes: WP_012794168.1

18. Guanine phosphoribosyltransferase (GUAPRT), EC 2.4.2.8
   Guanine + 5-Phospho-alpha-D-ribose 1-diphosphate → GMP + Diphosphate  (cytosol)
   Genes: WP_012794472.1

19. Guanylate kinase (GMP:ATP) (GK1), EC 2.7.4.8
   ATP + GMP ⇌ ADP + GDP  (cytosol)
   Genes: WP_012788690.1

20. Uracil phosphoribosyltransferase (UPPRT), EC 2.4.2.9
   5-Phospho-alpha-D-ribose 1-diphosphate + Uracil → Diphosphate + UMP  (cytosol)
   Genes: WP_012788869.1 or WP_012793085.1 or WP_012793469.1

21. 5'-nucleotidase (UMP) (NTD2), EC 3.1.3.5
   H2O + UMP → Phosphate + Uridine  (cytosol)
   Genes: WP_012788341.1

22. UMP kinase (UMPK), EC 2.7.4.4
   ATP + UMP ⇌ ADP + UDP  (cytosol)
   Genes: WP_012788558.1 or WP_012794193.1

23. Xanthine dehydrogenase (XAND), EC 1.17.1.4
   H2O + NAD+ + Xanthine → H+ + NADH + Urate  (cytosol)
   Genes: WP_012791767.1 or WP_012791768.1 or WP_012791771.1 or (WP_012794330.1 and WP_083781219.1)

24. Ap4A synthetase (AP4AS), EC 2.7.7
   2 ATP + H+ → P1,P4-Bis(5'-adenosyl) tetraphosphate + Diphosphate  (cytosol)
   Genes: WP_012788177.1

25. Ap4A hydrolase (AP4AH), EC 3.6.1.41
   P1,P4-Bis(5'-adenosyl) tetraphosphate + H2O → 2 ADP + 2 H+  (cytosol)
   Genes: WP_012789425.1 or WP_012790928.1

26. ATP amine hydrolysis (spontaneous) (ATPHs), EC 3.5.4.18
   ATP + H+ + H2O → ITP + Ammonium  (cytosol)
   Genes: none (spontaneous)

27. Adentylate kinase (ITP) (ADK4)
   AMP + ITP ⇌ ADP + IDP  (cytosol)
   Genes: WP_012788512.1

28. Nucleoside-triphosphatase (ITP) (NTP10), EC 3.6.1.5
   H2O + ITP → H+ + IDP + Phosphate  (cytosol)
   Genes: WP_012788103.1

29. Nucleoside triphosphate pyrophosphorylase (itp) (NTPP9), EC 3.6.1.8
   H2O + ITP → H+ + IMP + Diphosphate  (cytosol)
   Genes: WP_012793871.1

30. Cytosine deaminase (CSND), EC 3.5.4.1
   Cytosine + H+ + H2O → Ammonium + Uracil  (cytosol)
   Genes: WP_012788739.1 or WP_012794694.1

31. Cytidylate kinase (CMP) (CYTK1), EC 2.7.4.25
   ATP + CMP ⇌ ADP + CDP  (cytosol)
   Genes: WP_012794193.1

32. Nucleoside-diphosphate kinase (ATP:CDP) (NDPK3), EC 2.7.4.6
   ATP + CDP ⇌ ADP + CTP  (cytosol)
   Genes: WP_012793066.1

33. Nucleoside-triphosphatase (CTP) (NTP5), EC 3.6.1.5
   CTP + H2O → CDP + H+ + Phosphate  (cytosol)
   Genes: WP_012788103.1

34. Ribonucleoside-diphosphate reductase (CDP) (RNDR3), EC 1.17.4.1
   CDP + Reduced thioredoxin → DCDP + H2O + Oxidized thioredoxin  (cytosol)
   Genes: WP_012794719.1 or WP_044221797.1 or (WP_012789646.1 and WP_012789647.1) or (WP_012789646.1 and WP_012789647.1 and WP_012794462.1)

35. Cytidylate kinase (dCMP) (CYTK2), EC 2.7.4.25
   ATP + DCMP ⇌ ADP + DCDP  (cytosol)
   Genes: WP_012794193.1

36. Nucleoside-diphosphate kinase (ATP:dCDP) (NDPK7), EC 2.7.4.6
   ATP + DCDP ⇌ ADP + DCTP  (cytosol)
   Genes: WP_012793066.1

37. DCTP deaminase (DCTPD), EC 3.5.4.13
   DCTP + H+ + H2O → DUTP + Ammonium  (cytosol)
   Genes: WP_012793841.1

38. DUTP diphosphatase (DUTPDP), EC 3.6.1.23
   DUTP + H2O → DUMP + H+ + Diphosphate  (cytosol)
   Genes: WP_012793871.1 or WP_083781194.1

39. 5'-nucleotidase (dUMP) (NTD1), EC 3.1.3.89
   DUMP + H2O → Deoxyuridine + Phosphate  (cytosol)
   Genes: WP_012788341.1

40. Deoxyuridine kinase (ATP:Deoxyuridine) (DURIK1), EC 2.7.1.21
   ATP + Deoxyuridine → ADP + DUMP + H+  (cytosol)
   Genes: WP_012789190.1

41. Thymidylate synthase (TMDS), EC 2.1.1.45
   DUMP + 5,10-Methylenetetrahydrofolate → 7,8-Dihydrofolate + DTMP  (cytosol)
   Genes: WP_012791581.1 or WP_012794021.1

42. DTMP kinase (DTMPK), EC 2.7.4.9
   ATP + DTMP ⇌ ADP + DTDP  (cytosol)
   Genes: WP_012788310.1

43. Nucleoside-diphosphate kinase (ATP:dTDP) (NDPK4), EC 2.7.4.6
   ATP + DTDP ⇌ ADP + DTTP  (cytosol)
   Genes: WP_012793066.1

44. Nucleoside triphosphate pyrophosphorylase (dttp) (NTPP7), EC 3.6.1.19
   DTTP + H2O → DTMP + H+ + Diphosphate  (cytosol)
   Genes: WP_012793871.1

45. 5'-nucleotidase (dTMP) (NTD5), EC 3.1.3.89
   DTMP + H2O → Phosphate + Thymidine  (cytosol)
   Genes: WP_012788341.1

46. Thymidine kinase (ATP:thymidine) (TMDK1), EC 2.7.1.21
   ATP + Thymidine → ADP + DTMP + H+  (cytosol)
   Genes: WP_012789190.1

47. Uridylate kinase (dUMP) (URIDK2r), EC 2.7.4.9
   ATP + DUMP ⇌ ADP + DUDP  (cytosol)
   Genes: WP_012794193.1

48. Nucleoside-diphosphate kinase (ATP:dUDP) (NDPK6), EC 2.7.4.6
   ATP + DUDP ⇌ ADP + DUTP  (cytosol)
   Genes: WP_012793066.1

49. Nucleoside triphosphate pyrophosphorylase (dctp) (NTPP3), EC 3.6.1.65
   DCTP + H2O → DCMP + H+ + Diphosphate  (cytosol)
   Genes: WP_012790181.1 or WP_012793871.1

50. Nucleoside triphosphate pyrophosphorylase (ctp) (NTPP4), EC 3.6.1.8
   CTP + H2O → CMP + H+ + Diphosphate  (cytosol)
   Genes: WP_012790181.1 or WP_012793871.1

51. Ribonucleoside triphosphate reductase  CTP (RNTR3), EC 1.17.4.2
   CTP + Reduced thioredoxin → DCTP + H2O + Oxidized thioredoxin  (cytosol)
   Genes: WP_012794462.1

52. Deoxycytidine deaminase (DCYTD), EC 3.5.4.5
   Deoxycytidine + H+ + H2O → Deoxyuridine + Ammonium  (cytosol)
   Genes: WP_012794003.1

53. Diguanylate cyclase (DGUNC)
   2 GTP → 2 Diphosphate + Cyclic diguanosine monophosphate  (cytosol)
   Genes: WP_012788367.1 or WP_012793150.1 or WP_012794006.1 or WP_083781158.1

54. GTP amine hydrolysis (spontaneous) (GTPHs)
   GTP + H+ + H2O → Ammonium + XTP  (cytosol)
   Genes: none (spontaneous)

55. Nucleoside triphosphate pyrophosphorylase (xtp) (NTPP11), EC 3.6.1.66
   H2O + XTP → H+ + Diphosphate + Xanthosine 5'-phosphate  (cytosol)
   Genes: WP_012789274.1

56. Linear diguanylate phosphodiesterase (LDGUNPD)
   H2O + 5-Phosphoguanylyl(3->5)guanosine → 2 GMP + H+  (cytosol)

57. Nucleoside-diphosphate kinase (ATP:GDP) (NDPK1), EC 2.7.4.6
   ATP + GDP ⇌ ADP + GTP  (cytosol)
   Genes: WP_012793066.1

58. Nucleoside-diphosphate kinase (ATP:UDP) (NDPK2), EC 2.7.4.6
   ATP + UDP ⇌ ADP + UTP  (cytosol)
   Genes: WP_012793066.1

59. Nucleoside triphosphate pyrophosphorylase (utp) (NTPP8), EC 3.6.1.8
   H2O + UTP → H+ + Diphosphate + UMP  (cytosol)
   Genes: WP_012793871.1

60. Ribonucleoside triphosphate reductase  UTP (RNTR4), EC 1.17.4.2
   Reduced thioredoxin + UTP → DUTP + H2O + Oxidized thioredoxin  (cytosol)
   Genes: WP_012794462.1

61. Nicotinate-nucleotide adenylyltransferase (NNATr), EC 2.7.7.18
   ATP + H+ + Nicotinate D-ribonucleotide ⇌ Deamino-NAD+ + Diphosphate  (cytosol)
   Genes: WP_012788465.1

62. 5'-nucleotidase (CMP) (NTD4), EC 3.1.3.91
   CMP + H2O → Cytidine + Phosphate  (cytosol)
   Genes: WP_012794623.1

63. Cytidine deaminase (CYTD), EC 3.5.4.5
   Cytidine + H+ + H2O → Ammonium + Uridine  (cytosol)
   Genes: WP_012794003.1

64. 5'-nucleotidase (AMP) (NTD7), EC 3.1.3.5
   AMP + H2O → Adenosine + Phosphate  (cytosol)
   Genes: WP_012794623.1

65. Adenosine kinase (ADNK1), EC 2.7.1.74
   Adenosine + ATP → ADP + AMP + H+  (cytosol)
   Genes: WP_012788218.1 or WP_012788512.1 or WP_012794449.1

66. Nucleoside-triphosphatase (GTP) (NTP3), EC 3.6.5.6
   GTP + H2O → GDP + H+ + Phosphate  (cytosol)
   Genes: WP_012788103.1

67. Nucleoside triphosphate pyrophosphorylase (gtp) (NTPP2), EC 3.6.1.8
   GTP + H2O → GMP + H+ + Diphosphate  (cytosol)
   Genes: WP_012792301.1 or WP_012793799.1 or WP_012793871.1

68. Nucleoside triphosphate pyrophosphorylase (atp) (NTPP6), EC 3.6.1.8
   ATP + H2O → AMP + H+ + Diphosphate  (cytosol)
   Genes: WP_012793871.1

69. Ribonucleoside-diphosphate reductase (ADP) (RNDR1), EC 1.17.4.1
   ADP + Reduced thioredoxin → DADP + H2O + Oxidized thioredoxin  (cytosol)
   Genes: WP_012794719.1 or WP_044221797.1 or (WP_012789646.1 and WP_012789647.1) or (WP_012789646.1 and WP_012789647.1 and WP_012794462.1)

70. Deoxyadenylate kinase (DADK), EC 2.7.4.3
   ATP + DAMP ⇌ ADP + DADP  (cytosol)
   Genes: WP_012788512.1 or WP_044219984.1

71. Nucleoside-diphosphate kinase (ATP:dADP) (NDPK8), EC 2.7.4.6
   ATP + DADP ⇌ ADP + DATP  (cytosol)
   Genes: WP_012793066.1

72. DATP amine hydrolysis (spontaneous) (DATPHs)
   DATP + H+ + H2O → DITP + Ammonium  (cytosol)
   Genes: none (spontaneous)

73. Nucleoside triphosphate pyrophosphorylase (ditp) (NTPP10), EC 3.6.1.66
   DITP + H2O → DIMP + H+ + Diphosphate  (cytosol)
   Genes: WP_012789274.1 or WP_012793871.1

74. 5'-nucleotidase (dIMP) (NTD12)
   DIMP + H2O → Deoxyinosine + Phosphate  (cytosol)

75. Nucleoside triphosphate pyrophosphorylase (datp) (NTPP5), EC 3.6.1.19
   DATP + H2O → DAMP + H+ + Diphosphate  (cytosol)
   Genes: WP_012793871.1

76. Ribonucleoside-diphosphate reductase (GDP) (RNDR2), EC 1.17.4.1
   GDP + Reduced thioredoxin → DGDP + H2O + Oxidized thioredoxin  (cytosol)
   Genes: WP_012794719.1 or WP_044221797.1 or (WP_012789646.1 and WP_012789647.1) or (WP_012789646.1 and WP_012789647.1 and WP_012794462.1)

77. Deoxyguanylate kinase (dGMP:ATP) (DGK1), EC 2.7.4.8
   ATP + DGMP ⇌ ADP + DGDP  (cytosol)
   Genes: WP_012788690.1

78. Nucleoside-diphosphate kinase (ATP:dGDP) (NDPK5), EC 2.7.4.6
   ATP + DGDP ⇌ ADP + DGTP  (cytosol)
   Genes: WP_012793066.1

79. Nucleoside triphosphate pyrophosphorylase (dgtp) (NTPP1), EC 3.6.1.19
   DGTP + H2O → DGMP + H+ + Diphosphate  (cytosol)
   Genes: WP_012792301.1 or WP_012793799.1 or WP_012793871.1

80. Ribonucleoside-diphosphate reductase (UDP) (RNDR4), EC 1.17.4.1
   Reduced thioredoxin + UDP → DUDP + H2O + Oxidized thioredoxin  (cytosol)
   Genes: WP_012794719.1 or WP_044221797.1 or (WP_012789646.1 and WP_012789647.1) or (WP_012789646.1 and WP_012789647.1 and WP_012794462.1)

81. Ribonucleoside triphosphate reductase  ATP (RNTR1), EC 1.17.4.2
   ATP + Reduced thioredoxin → DATP + H2O + Oxidized thioredoxin  (cytosol)
   Genes: WP_012794462.1

82. Ribonucleoside triphosphate reductase  GTP (RNTR2), EC 1.17.4.2
   GTP + Reduced thioredoxin → DGTP + H2O + Oxidized thioredoxin  (cytosol)
   Genes: WP_012794462.1

Genes: WP_012788872.1, WP_012788512.1, WP_012788690.1, WP_012793296.1, WP_012788218.1, WP_012794449.1, WP_012789200.1, WP_012789425.1, WP_012790928.1, WP_012788177.1, WP_012788739.1, WP_012794694.1, WP_012794003.1, WP_012794193.1, WP_044219984.1, WP_012793841.1, WP_012788367.1, WP_012793150.1, WP_012794006.1, WP_083781158.1, WP_012788310.1, WP_012789190.1, WP_012794168.1, WP_044218532.1, WP_012793871.1, WP_083781194.1, WP_012794472.1, WP_012791767.1, WP_012791768.1, WP_012791771.1, WP_012794330.1, WP_083781219.1, WP_012793066.1, WP_012788465.1, WP_012788341.1, WP_012794623.1, WP_012788103.1, WP_012792301.1, WP_012793799.1, WP_012789274.1, WP_012790181.1, WP_012791967.1, WP_012794719.1, WP_044221797.1, WP_012789646.1, WP_012789647.1, WP_012794462.1, WP_012791581.1, WP_012794021.1, WP_012788558.1, WP_012788869.1, WP_012793085.1, WP_012793469.1